Lysine biosynthesis - Erythrobacteraceae bacterium WH01K
KEGG pathway ebk00300
Organism: Erythrobacteraceae bacterium WH01K (Prokaryotes > Bacteria > Alphaproteobacteria > unclassified Erythrobacteraceae)
Genes are placed on KEGG's reference pathway by orthology. The organism may not use every step.
Only part of this genome's gene assignments is listed here.
Class: Metabolism > Amino acid metabolism

Lysine biosynthesis, succinyl-DAP pathway, aspartate => lysine (module M00016, complete in this genome):
1. L-Aspartate => 4-Phospho-L-aspartate. Reaction R00480.
2. 4-Phospho-L-aspartate => L-Aspartate 4-semialdehyde. L-Aspartate 4-semialdehyde + Orthophosphate + NADP+ <=> 4-Phospho-L-aspartate + NADPH + H+ (R02291, EC 1.2.1.11). Catalysed by aspartate-semialdehyde dehydrogenase: PF049_10245.
3. L-Aspartate 4-semialdehyde => (2S,4S)-4-Hydroxy-2,3,4,5-tetrahydrodipicolinate. L-Aspartate 4-semialdehyde + Pyruvate <=> (2S,4S)-4-Hydroxy-2,3,4,5-tetrahydrodipicolinate + H2O (R10147, EC 4.3.3.7). Catalysed by 4-hydroxy-tetrahydrodipicolinate synthase: dapA (PF049_10570).
4. (2S,4S)-4-Hydroxy-2,3,4,5-tetrahydrodipicolinate => 2,3,4,5-Tetrahydrodipicolinate. 2,3,4,5-Tetrahydrodipicolinate + NAD+ + H2O <=> (2S,4S)-4-Hydroxy-2,3,4,5-tetrahydrodipicolinate + NADH + H+ (R04198, EC 1.17.1.8). Catalysed by 4-hydroxy-tetrahydrodipicolinate reductase: dapB (PF049_00020). Alternatively: 2,3,4,5-Tetrahydrodipicolinate + NADP+ + H2O <=> (2S,4S)-4-Hydroxy-2,3,4,5-tetrahydrodipicolinate + NADPH + H+ (R04199, EC 1.17.1.8). Catalysed by 4-hydroxy-tetrahydrodipicolinate reductase: dapB.
5. 2,3,4,5-Tetrahydrodipicolinate => N-Succinyl-2-L-amino-6-oxoheptanedioate. Succinyl-CoA + 2,3,4,5-Tetrahydrodipicolinate + H2O <=> CoA + N-Succinyl-2-L-amino-6-oxoheptanedioate (R04365, EC 2.3.1.117). Catalysed by 2,3,4,5-tetrahydropyridine-2,6-dicarboxylate N-succinyltransferase: dapD (PF049_12670).
6. N-Succinyl-2-L-amino-6-oxoheptanedioate <=> N-Succinyl-LL-2,6-diaminoheptanedioate. N-Succinyl-LL-2,6-diaminoheptanedioate + 2-Oxoglutarate <=> N-Succinyl-2-L-amino-6-oxoheptanedioate + L-Glutamate (R04475, EC 2.6.1.17). Catalysed by acetylornithine/N-succinyldiaminopimelate aminotransferase: PF049_01425.
7. N-Succinyl-LL-2,6-diaminoheptanedioate => LL-2,6-Diaminoheptanedioate. N-Succinyl-LL-2,6-diaminoheptanedioate + H2O <=> Succinate + LL-2,6-Diaminoheptanedioate (R02734, EC 3.5.1.18). Catalysed by succinyl-diaminopimelate desuccinylase: dapE (PF049_00045).
8. LL-2,6-Diaminoheptanedioate <=> meso-2,6-Diaminoheptanedioate (R02735, EC 5.1.1.7). Catalysed by diaminopimelate epimerase: dapF (PF049_07035).
9. meso-2,6-Diaminoheptanedioate => L-Lysine. Reaction R00451.

Further reactions:
- meso-2,6-Diaminoheptanedioate => UDP-N-acetylmuramoyl-L-alanyl-gamma-D-glutamyl-meso-2,6-diaminopimelate. ATP + UDP-N-acetylmuramoyl-L-alanyl-D-glutamate + meso-2,6-Diaminoheptanedioate <=> ADP + Orthophosphate + UDP-N-acetylmuramoyl-L-alanyl-gamma-D-glutamyl-meso-2,6-diaminopimelate (R02788, EC 6.3.2.13). Catalysed by UDP-N-acetylmuramoyl-L-alanyl-D-glutamate--2,6-diaminopimelate ligase: PF049_05610.

Modules complete in this genome:
- Lysine biosynthesis, succinyl-DAP pathway, aspartate => lysine (M00016)
